Organism: Rhizobium freirei PRF 81. Proteins placed by automatic annotation (unreviewed entries).

Sub-pathway: (S)-allantoin from urate
Step 3 of 3: 2-oxo-4-hydroxy-4-carboxy-5-ureidoimidazoline decarboxylase (EC 4.1.1.97). Genes: RHSP_50914 (N6UCZ3)
  5-hydroxy-2-oxo-4-ureido-2,5-dihydro-1H-imidazole-5-carboxylate + H(+) = (S)-allantoin + CO2 [RHEA:26301]

Not placed at a step:
Other members. Genes: RHSP_53246 (N6V2M8)

Pathway: urate degradation (purine metabolism) in Rhizobium freirei PRF 81.
